# Protein biosynthesis > ribosome biogenesis > large ribosomal subunit (LSU) > LSU proteome > component RPL21

Organism: Erigeron canadensis
Source: MapMan bin assignment (PLAZA 5.0)

Genes assigned to this bin (2):
- ECA233G5597
- ECA236G4301

Identifier: 17.1.2.1.21
Parent bin: Protein biosynthesis > ribosome biogenesis > large ribosomal subunit (LSU) > LSU proteome
